# Solute transport > channels > ligand-gated cation channel (GLR)

Organism: Trifolium pratense
Source: MapMan bin assignment (PLAZA 5.0)

Genes assigned to this bin (27):
- TPR.G1114
- TPR.G1130
- TPR.G11713
- TPR.G11721
- TPR.G11792
- TPR.G13728
- TPR.G16281
- TPR.G16611
- TPR.G16622
- TPR.G16644
- TPR.G16645
- TPR.G16646
- TPR.G16647
- TPR.G20598
- TPR.G21425
- TPR.G22160
- TPR.G27986
- TPR.G33887
- TPR.G36500
- TPR.G36501
- TPR.G38224
- TPR.G4163
- TPR.G4200
- TPR.G5338
- TPR.G5339
- TPR.G7403
- TPR.G7404

Identifier: 24.3.9
Parent bin: Solute transport > channels
